L-cysteine biosynthesis in Prauserella marina

Class: Amino-acid biosynthesis. Proteins placed by automatic annotation (unreviewed entries).

Sub-pathway: L-cysteine from L-homocysteine and L-serine
Step 1 of 2: cystathionine beta-synthase (EC 4.2.1.22). Genes: SAMN05421630_11184 (A0A222VVQ9)
  L-homocysteine + L-serine = L,L-cystathionine + H2O [RHEA:10112]
